Pathway: Citrate cycle (TCA cycle) - Thermus sp. CCB_US3_UF1
KEGG pathway thc00020
Organism: Thermus sp. CCB_US3_UF1 (Prokaryotes > Bacteria > Deinococcota > Thermus)
Projected from a reference pathway through KEGG orthologs, so not all of it need apply to this organism.
Class: Metabolism > Carbohydrate metabolism

The citrate cycle (TCA cycle, Krebs cycle) is an important aerobic pathway for the final steps of the oxidation of carbohydrates and fatty acids. The cycle starts with acetyl-CoA, the activated form of acetate, derived from glycolysis and pyruvate oxidation for carbohydrates and from beta oxidation of fatty acids. The two-carbon acetyl group in acetyl-CoA is transferred to the four-carbon compound of oxaloacetate to form the six-carbon compound of citrate. In a series of reactions two carbons in citrate are oxidized to CO2 and the reaction pathway supplies NADH for use in the oxidative phosphorylation and other metabolic processes. The pathway also supplies important precursor metabolites including 2-oxoglutarate. At the end of the cycle the remaining four-carbon part is transformed back to oxaloacetate. According to the genome sequence data, many organisms seem to lack genes for the full cycle, but contain genes for specific segments.

Citrate cycle (TCA cycle, Krebs cycle) (module M00009, complete in this genome):
1) Acetyl-CoA + Oxaloacetate <=> Citrate. Citrate + CoA <=> Acetyl-CoA + H2O + Oxaloacetate (R00351, EC 2.3.3.5). Catalysed by 2-methylcitrate synthase: TCCBUS3UF1_18720.
2) Citrate <=> Isocitrate. Citrate <=> cis-Aconitate + H2O (R01325, EC 4.2.1.3). Catalysed by aconitate hydratase A / 2-methylisocitrate dehydratase: TCCBUS3UF1_14810. Then: Isocitrate <=> cis-Aconitate + H2O (R01900, EC 4.2.1.3). Catalysed by aconitate hydratase A / 2-methylisocitrate dehydratase: TCCBUS3UF1_14810. Alternatively: Citrate <=> Isocitrate (R01324, EC 4.2.1.3). Catalysed by aconitate hydratase A / 2-methylisocitrate dehydratase: TCCBUS3UF1_14810.
3) Isocitrate => 2-Oxoglutarate. Isocitrate + NADP+ <=> Oxalosuccinate + NADPH + H+ (R01899, EC 1.1.1.42). Catalysed by isocitrate dehydrogenase: TCCBUS3UF1_16380, TCCBUS3UF1_16390. Then: Oxalosuccinate <=> 2-Oxoglutarate + CO2 (R00268, EC 1.1.1.42). Catalysed by isocitrate dehydrogenase: TCCBUS3UF1_16380, TCCBUS3UF1_16390. Alternatively: Isocitrate + NADP+ <=> 2-Oxoglutarate + CO2 + NADPH + H+ (R00267, EC 1.1.1.42). Catalysed by isocitrate dehydrogenase: TCCBUS3UF1_16380, TCCBUS3UF1_16390.
4) 2-Oxoglutarate + Enzyme N6-(lipoyl)lysine => [Dihydrolipoyllysine-residue succinyltransferase] S-succinyldihydrolipoyllysine. 2-Oxoglutarate + Thiamin diphosphate <=> 3-Carboxy-1-hydroxypropyl-ThPP + CO2 (R00621, EC 1.2.4.2). Catalysed by 2-oxoglutarate dehydrogenase E1 component: TCCBUS3UF1_20230. Then: 3-Carboxy-1-hydroxypropyl-ThPP + Enzyme N6-(lipoyl)lysine <=> [Dihydrolipoyllysine-residue succinyltransferase] S-succinyldihydrolipoyllysine + Thiamin diphosphate (R03316, EC 1.2.4.2). Catalysed by 2-oxoglutarate dehydrogenase E1 component: TCCBUS3UF1_20230. Alternatively: 2-Oxoglutarate + Enzyme N6-(lipoyl)lysine <=> [Dihydrolipoyllysine-residue succinyltransferase] S-succinyldihydrolipoyllysine + CO2 (R01700, EC 1.2.4.2). Catalysed by 2-oxoglutarate dehydrogenase E1 component: TCCBUS3UF1_20230.
5) [Dihydrolipoyllysine-residue succinyltransferase] S-succinyldihydrolipoyllysine <=> Succinyl-CoA + Enzyme N6-(dihydrolipoyl)lysine. Succinyl-CoA + Enzyme N6-(dihydrolipoyl)lysine <=> CoA + [Dihydrolipoyllysine-residue succinyltransferase] S-succinyldihydrolipoyllysine (R02570, EC 2.3.1.61). Catalysed by 2-oxoglutarate dehydrogenase E2 component (dihydrolipoamide succinyltransferase): TCCBUS3UF1_20210.
6) Enzyme N6-(dihydrolipoyl)lysine <=> Enzyme N6-(lipoyl)lysine. Enzyme N6-(dihydrolipoyl)lysine + NAD+ <=> Enzyme N6-(lipoyl)lysine + NADH + H+ (R07618, EC 1.8.1.4). Catalysed by dihydrolipoyl dehydrogenase: TCCBUS3UF1_20200, TCCBUS3UF1_20460.
Alternative to steps 4-5: 2-Oxoglutarate <=> Succinyl-CoA. 2 Reduced ferredoxin + Succinyl-CoA + CO2 + 2 H+ <=> 2 Oxidized ferredoxin + 2-Oxoglutarate + CoA (R01197, EC 1.2.7.11, 1.2.7.3). Catalysed by 2-oxoglutarate/2-oxoacid ferredoxin oxidoreductase subunit alpha: TCCBUS3UF1_100; 2-oxoglutarate/2-oxoacid ferredoxin oxidoreductase subunit beta: TCCBUS3UF1_110.
7) Succinyl-CoA <=> Succinate. ATP + Succinate + CoA <=> ADP + Orthophosphate + Succinyl-CoA (R00405, EC 6.2.1.5). Catalysed by succinyl-CoA synthetase alpha subunit: TCCBUS3UF1_9050; succinyl-CoA synthetase beta subunit: TCCBUS3UF1_9060.
8) Succinate <=> Fumarate. Quinone + Succinate <=> Hydroquinone + Fumarate (R02164, EC 1.3.5.1). Catalysed by succinate dehydrogenase flavoprotein subunit: TCCBUS3UF1_16690; succinate dehydrogenase iron-sulfur subunit: TCCBUS3UF1_16680; succinate dehydrogenase cytochrome b subunit: TCCBUS3UF1_16710; succinate dehydrogenase membrane anchor subunit: TCCBUS3UF1_16700.
9) Fumarate <=> (S)-Malate. (S)-Malate <=> Fumarate + H2O (R01082, EC 4.2.1.2). Catalysed by fumarate hydratase, class II: TCCBUS3UF1_9260.
10) (S)-Malate <=> Oxaloacetate. (S)-Malate + NAD+ <=> Oxaloacetate + NADH + H+ (R00342, EC 1.1.1.37). Catalysed by malate dehydrogenase: TCCBUS3UF1_8010.

Pyruvate oxidation, pyruvate => acetyl-CoA (module M00307, complete in this genome):
1) Pyruvate + Thiamin diphosphate => 2-(alpha-Hydroxyethyl)thiamine diphosphate. Pyruvate + Thiamin diphosphate <=> 2-(alpha-Hydroxyethyl)thiamine diphosphate + CO2 (R00014, EC 1.2.4.1). Catalysed by pyruvate dehydrogenase E1 component subunit alpha: TCCBUS3UF1_11200; pyruvate dehydrogenase E1 component subunit beta: TCCBUS3UF1_11210; pyruvate dehydrogenase E1 component: TCCBUS3UF1_2680.
2) 2-(alpha-Hydroxyethyl)thiamine diphosphate + Enzyme N6-(lipoyl)lysine <=> [Dihydrolipoyllysine-residue acetyltransferase] S-acetyldihydrolipoyllysine + Thiamin diphosphate (R03270, EC 1.2.4.1). Catalysed by pyruvate dehydrogenase E1 component subunit alpha: TCCBUS3UF1_11200; pyruvate dehydrogenase E1 component subunit beta: TCCBUS3UF1_11210; pyruvate dehydrogenase E1 component: TCCBUS3UF1_2680.
3) [Dihydrolipoyllysine-residue acetyltransferase] S-acetyldihydrolipoyllysine <=> Acetyl-CoA + Enzyme N6-(dihydrolipoyl)lysine. Acetyl-CoA + Enzyme N6-(dihydrolipoyl)lysine <=> CoA + [Dihydrolipoyllysine-residue acetyltransferase] S-acetyldihydrolipoyllysine (R02569, EC 2.3.1.12). Catalysed by pyruvate dehydrogenase E2 component (dihydrolipoyllysine-residue acetyltransferase): TCCBUS3UF1_2690.
Alternative to steps 1-3: Pyruvate => Acetyl-CoA. Pyruvate + CoA + NAD+ <=> Acetyl-CoA + CO2 + NADH + H+ (R00209, EC 1.2.1.104). Catalysed by pyruvate dehydrogenase E1 component subunit alpha: TCCBUS3UF1_11200; pyruvate dehydrogenase E1 component subunit beta: TCCBUS3UF1_11210; pyruvate dehydrogenase E1 component: TCCBUS3UF1_2680; dihydrolipoyl dehydrogenase: TCCBUS3UF1_20200, TCCBUS3UF1_20460; pyruvate dehydrogenase E2 component (dihydrolipoyllysine-residue acetyltransferase): TCCBUS3UF1_2690. Alternatively: 2 Reduced ferredoxin + Acetyl-CoA + CO2 + 2 H+ <=> 2 Oxidized ferredoxin + Pyruvate + CoA (R01196, EC 1.2.7.1, 1.2.7.11). Catalysed by 2-oxoglutarate/2-oxoacid ferredoxin oxidoreductase subunit alpha: TCCBUS3UF1_100; 2-oxoglutarate/2-oxoacid ferredoxin oxidoreductase subunit beta: TCCBUS3UF1_110; pyruvate-ferredoxin/flavodoxin oxidoreductase: TCCBUS3UF1_11800. Alternatively: Pyruvate + CoA + Oxidized flavodoxin <=> Acetyl-CoA + CO2 + Reduced flavodoxin (R10866, EC 1.2.8.1). Catalysed by pyruvate-ferredoxin/flavodoxin oxidoreductase: TCCBUS3UF1_11800.
4) Enzyme N6-(dihydrolipoyl)lysine <=> Enzyme N6-(lipoyl)lysine. Reaction R07618 (TCCBUS3UF1_20200, TCCBUS3UF1_20460), as in step 6 of module M00009.

Further reactions:
Oxaloacetate => Phosphoenolpyruvate. ATP + Oxaloacetate <=> ADP + Phosphoenolpyruvate + CO2 (R00341, EC 4.1.1.49). Catalysed by phosphoenolpyruvate carboxykinase (ATP): TCCBUS3UF1_520.

Modules complete in this genome:
Citrate cycle, first carbon oxidation, oxaloacetate => 2-oxoglutarate (M00010)
Citrate cycle, second carbon oxidation, 2-oxoglutarate => oxaloacetate (M00011)
Gluconeogenesis, oxaloacetate => fructose-6P (M00003)
Citrate cycle (TCA cycle, Krebs cycle) (M00009)
Pyruvate oxidation, pyruvate => acetyl-CoA (M00307)
